A KEGG organism pathway
Organism: Aeromonas schubertii (Prokaryotes > Bacteria > other Gammaproteobacteria > Aeromonas)
Projected from a reference pathway through KEGG orthologs, so not all of it need apply to this organism.
Only part of this genome's gene assignments is listed here.

Reaction sequence 1 (genes listed for only part of it):
Step 1: Triacylglycerol => 1,2-Diacyl-sn-glycerol. Triacylglycerol + H2O <=> 1,2-Diacyl-sn-glycerol + Fatty acid (R02250, EC 3.1.1.3). Catalysed by triacylglycerol lipase: lipA (WL1483_1072), WL1483_416.
Step 2: 1,2-Diacyl-sn-glycerol => 1-Acylglycerol. 1,2-Diacyl-sn-glycerol + H2O <=> 1-Acylglycerol + Fatty acid (R02687, EC 3.1.1.3). Catalysed by triacylglycerol lipase: lipA, WL1483_416.
Step 3: 1-Acylglycerol => Glycerol. Reaction R01351.

Further reactions:
* sn-Glycerol 3-phosphate => 1-Acyl-sn-glycerol 3-phosphate. sn-Glycerol 3-phosphate + Acyl-CoA <=> 1-Acyl-sn-glycerol 3-phosphate + CoA (R00851, EC 2.3.1.15). Catalysed by glycerol-3-phosphate O-acyltransferase: plsB (WL1483_883).
* 1-Acyl-sn-glycerol 3-phosphate => Phosphatidate. Phosphatidate + CoA <=> 1-Acyl-sn-glycerol 3-phosphate + Acyl-CoA (R02241, EC 2.3.1.51). Catalysed by 1-acyl-sn-glycerol-3-phosphate acyltransferase: plsC (WL1483_2195).
* 1,2-Diacyl-sn-glycerol => Triacylglycerol. Triacylglycerol + CoA <=> 1,2-Diacyl-sn-glycerol + Acyl-CoA (R02251, EC 2.3.1.20). Catalysed by wax synthase / diacylglycerol O-acyltransferase: WL1483_3145.
* Glycerol => sn-Glycerol 3-phosphate. ATP + Glycerol <=> ADP + sn-Glycerol 3-phosphate (R00847, EC 2.7.1.30). Catalysed by glycerol kinase: glpK (WL1483_4080).
* Acyl phosphate + sn-Glycerol 3-phosphate => 1-Acyl-sn-glycerol 3-phosphate. Acyl phosphate + sn-Glycerol 3-phosphate <=> 1-Acyl-sn-glycerol 3-phosphate + Orthophosphate (R12241, EC 2.3.1.275). Catalysed by acyl phosphate:glycerol-3-phosphate acyltransferase: plsY (WL1483_2450).
* 1,2-Diacyl-sn-glycerol => Phosphatidate. ATP + 1,2-Diacyl-sn-glycerol <=> ADP + Phosphatidate (R02240, EC 2.7.1.107). Catalysed by diacylglycerol kinase (ATP): dgkA (WL1483_3957).
* Digalactosyl-diacylglycerol => 1,2-Diacyl-3-beta-D-galactosyl-sn-glycerol. Digalactosyl-diacylglycerol + H2O <=> 1,2-Diacyl-3-beta-D-galactosyl-sn-glycerol + D-Galactose (R04470, EC 3.2.1.22). Catalysed by alpha-galactosidase: WL1483_2116.
* Glycerone => Glycerone phosphate. Phosphoenolpyruvate + Glycerone <=> Pyruvate + Glycerone phosphate (R01012, EC 2.7.1.121). Catalysed by phosphoenolpyruvate---glycerone phosphotransferase subunit DhaK: dhaK (WL1483_42); phosphoenolpyruvate---glycerone phosphotransferase subunit DhaL: dhaL (WL1483_1235); phosphoenolpyruvate---glycerone phosphotransferase subunit DhaM: dhaM (WL1483_1449).
* D-Glycerate => 2-Phospho-D-glycerate. D-Glycerate + ATP <=> 2-Phospho-D-glycerate + ADP (R08572, EC 2.7.1.165). Catalysed by glycerate 2-kinase: glxK (WL1483_3338).
* Acyl-[acyl-carrier protein] => Acyl phosphate. Acyl-[acyl-carrier protein] + Orthophosphate <=> Acyl phosphate + Acyl-carrier protein (R12240, EC 2.3.1.274). Catalysed by phosphate acyltransferase: plsX (WL1483_3526).

The pathway described above: Glycerolipid metabolism - Aeromonas schubertii
KEGG pathway asr00561
Class: Metabolism > Lipid metabolism
